One subsystem of EMBL GEMs Desulfotomaculum ruminis DSM 2154, a genome-scale metabolic model of Desulfotomaculum ruminis DSM 2154: 22 reactions and 32 genes.
The model file names no subsystems; reactions are grouped by the subsystem or pathway that their identifiers have in BiGG, VMH, KEGG or MetaCyc, so a group may be only a fragment of its pathway.

1. 3-deoxy-D-arabino-heptulosonate 7-phosphate synthetase, EC 2.5.1.54
   D-Erythrose 4-phosphate + H2O + Phosphoenolpyruvate → 2-Dehydro-3-deoxy-D-arabino-heptonate 7-phosphate + Phosphate  (cytosol)
   Genes: WP_013842920.1

2. 3-dehydroquinate synthase, EC 4.2.3.4
   2-Dehydro-3-deoxy-D-arabino-heptonate 7-phosphate → 3-Dehydroquinate + Phosphate  (cytosol)
   Genes: WP_013843076.1

3. 3-dehydroquinate dehydratase, irreversible, EC 4.2.1.10
   3-Dehydroquinate → 3-Dehydroshikimate + H2O  (cytosol)
   Genes: WP_013843060.1

4. Shikimate dehydrogenase, EC 1.1.1.282
   3-Dehydroshikimate + H+ + NADPH ⇌ NADP+ + Shikimate  (cytosol)
   Genes: WP_013843079.1

5. Shikimate kinase, EC 2.7.1.71
   ATP + Shikimate → ADP + H+ + Shikimate 5-phosphate  (cytosol)
   Genes: WP_013843077.1

6. 3-phosphoshikimate 1-carboxyvinyltransferase, EC 2.5.1.19
   Phosphoenolpyruvate + Shikimate 5-phosphate ⇌ 5-O-(1-Carboxyvinyl)-3-phosphoshikimate + Phosphate  (cytosol)
   Genes: WP_013842918.1

7. Chorismate synthase, EC 4.2.3.5
   5-O-(1-Carboxyvinyl)-3-phosphoshikimate → Chorismate + Phosphate  (cytosol)
   Genes: WP_013843078.1

8. Anthranilate synthase, EC 4.1.3.27
   Chorismate + L-Glutamine → Anthranilate + L-Glutamate + H+ + Pyruvate  (cytosol)
   Genes: WP_013840794.1 or WP_013841404.1 or (WP_013841403.1 and WP_013841404.1)

9. Anthranilate phosphoribosyltransferase, EC 2.4.2.18
   Anthranilate + 5-Phospho-alpha-D-ribose 1-diphosphate → Diphosphate + N-(5-Phospho-D-ribosyl)anthranilate  (cytosol)
   Genes: WP_013841404.1 or WP_013841405.1

10. Phosphoribosylanthranilate isomerase (irreversible), EC 5.3.1.24
   N-(5-Phospho-D-ribosyl)anthranilate → 1-(2-Carboxyphenylamino)-1-deoxy-D-ribulose 5-phosphate  (cytosol)
   Genes: WP_013841407.1

11. Indole-3-glycerol-phosphate synthase, EC 4.1.1.48
   1-(2-Carboxyphenylamino)-1-deoxy-D-ribulose 5-phosphate + H+ → C'-(3-Indolyl)-glycerol 3-phosphate + CO2 + H2O  (cytosol)
   Genes: WP_013841406.1

12. Tryptophan synthase (indoleglycerol phosphate), EC 4.2.1.20
   C'-(3-Indolyl)-glycerol 3-phosphate + L-Serine → Glyceraldehyde 3-phosphate + H2O + L-Tryptophan  (cytosol)
   Genes: WP_013841408.1 and WP_013841409.1

13. Tryptophan synthase (indoleglycerol phosphate), EC 4.2.1.20
   C'-(3-Indolyl)-glycerol 3-phosphate → Glyceraldehyde 3-phosphate + Indole  (cytosol)
   Genes: WP_013841409.1

14. Tryptophan synthase (indole), EC 4.2.1.20
   Indole + L-Serine → H2O + L-Tryptophan  (cytosol)
   Genes: WP_013841408.1

15. Phenylalanine transaminase, EC 2.6.1.9
   2-Oxoglutarate + L-Phenylalanine ⇌ L-Glutamate + Phenylpyruvate  (cytosol)
   Genes: WP_013840613.1 or WP_013841336.1 or WP_013841853.1 or WP_013842323.1 or WP_013842324.1 or WP_013842921.1 or WP_013843674.1

16. Tyrosine transaminase, EC 2.6.1.1, 2.6.1.5, 2.6.1.57
   2-Oxoglutarate + L-Tyrosine ⇌ 3-(4-Hydroxyphenyl)pyruvate + L-Glutamate  (cytosol)
   Genes: WP_013840613.1 or WP_013841336.1 or WP_013841853.1 or WP_013842323.1 or WP_013842324.1 or WP_013842921.1 or WP_013843674.1

17. Indolepyruvate ferredoxin oxidoreductase (hydroxyphenylpyvurate)
   3-(4-Hydroxyphenyl)pyruvate + CoA + Ferredoxin (oxidized form 4:2) ⇌ CO2 + H+ + 4 Hydroxyphenylacetyl CoA C29H42N7O18P3S + Ferredoxin (reduced form 4:2)  (cytosol)
   Genes: (WP_013843670.1 and WP_013843671.1) or (WP_013843008.1 and WP_013843009.1 and WP_013843010.1 and WP_013843011.1)

18. Indolepyruvate ferredoxin oxidoreductase (phenylpyvurate)
   CoA + Phenylpyruvate + Ferredoxin (oxidized form 4:2) ⇌ CO2 + H+ + Phenylacetyl-CoA + Ferredoxin (reduced form 4:2)  (cytosol)
   Genes: (WP_013843670.1 and WP_013843671.1) or (WP_013843008.1 and WP_013843009.1 and WP_013843010.1 and WP_013843011.1)

19. Indolepyruvate ferredoxin oxidoreductase
   CoA + Indolepyruvate + Ferredoxin (oxidized form 4:2) ⇌ CO2 + H+ + Ferredoxin (reduced form 4:2) + S-2-(indol-3-yl)acetyl-CoA  (cytosol)
   Genes: (WP_013843670.1 and WP_013843671.1) or (WP_013843008.1 and WP_013843009.1 and WP_013843010.1 and WP_013843011.1)

20. Chorismate mutase, EC 5.4.99.5
   Chorismate → Prephenate  (cytosol)
   Genes: WP_013842895.1 or WP_013842920.1 or WP_013842924.1 or WP_081462015.1

21. Prephenate dehydrogenase, EC 1.3.1.12
   NAD+ + Prephenate → 3-(4-Hydroxyphenyl)pyruvate + CO2 + NADH  (cytosol)
   Genes: WP_013842918.1 or WP_013842919.1

22. Prephenate dehydratase, EC 4.2.1.91
   H+ + Prephenate → CO2 + H2O + Phenylpyruvate  (cytosol)
   Genes: WP_081462015.1

Subsystem: Tyrosine, Tryptophan, and Phenylalanine Metabolism